A KEGG organism pathway
Organism: Pyrobaculum arsenaticum (Prokaryotes > Archaea > Thermoproteota > Pyrobaculum)
The steps and any description are KEGG's general ones. This genome's genes are matched to them by orthology.

Reaction sequence 1 (genes listed for only part of it):
1) Acetyl-CoA <=> Acetoacetyl-CoA. 2 Acetyl-CoA <=> CoA + Acetoacetyl-CoA (R00238, EC 2.3.1.9). Catalysed by acetyl-CoA C-acetyltransferase: Pars_0309, Pars_0457, Pars_0795.
2) Acetoacetyl-CoA + Acetyl-CoA => (S)-3-Hydroxy-3-methylglutaryl-CoA. (S)-3-Hydroxy-3-methylglutaryl-CoA + CoA <=> Acetyl-CoA + H2O + Acetoacetyl-CoA (R01978, EC 2.3.3.10). Catalysed by hydroxymethylglutaryl-CoA synthase: Pars_0793.
3) (S)-3-Hydroxy-3-methylglutaryl-CoA => (R)-Mevalonate. (R)-Mevalonate + CoA + 2 NADP+ <=> (S)-3-Hydroxy-3-methylglutaryl-CoA + 2 NADPH + 2 H+ (R02082, EC 1.1.1.34). Catalysed by hydroxymethylglutaryl-CoA reductase (NADPH): Pars_0796.
4) (R)-Mevalonate => (R)-5-Phosphomevalonate. ATP + (R)-Mevalonate <=> ADP + (R)-5-Phosphomevalonate (R02245, EC 2.7.1.36). Catalysed by mevalonate kinase: Pars_1599.
5) (R)-5-Phosphomevalonate => trans-Anhydromevalonate 5-phosphate. (R)-5-Phosphomevalonate <=> trans-Anhydromevalonate 5-phosphate + H2O (R12894, EC 4.2.1.182). Catalysed by phosphomecalonate degydratase small subunit: Pars_1919; phosphomecalonate degydratase large subunit: Pars_1920.
6) trans-Anhydromevalonate 5-phosphate => Isopentenyl phosphate. trans-Anhydromevalonate 5-phosphate <=> Isopentenyl phosphate + CO2 (R12895, EC 4.1.1.126). Catalysed by flavin prenyltransferase: Pars_0614; anhydromevalonate phosphate decarboxylase: Pars_1921.
7) From the product of step 3: (R)-Mevalonate => (R)-Mevalonate 3-phosphate. Reaction R10779. No gene is listed for this step.
8) (R)-Mevalonate 3-phosphate => (R)-Mevalonate 3,5-bisphosphate. Reaction R10780. No gene is listed for this step.
9) (R)-Mevalonate 3,5-bisphosphate => Isopentenyl phosphate. Reaction R10781. No gene is listed for this step.
10) Isopentenyl phosphate => Isopentenyl diphosphate. ATP + Isopentenyl phosphate <=> ADP + Isopentenyl diphosphate (R10093, EC 2.7.4.26). Catalysed by isopentenyl phosphate kinase: Pars_0180.
11) Isopentenyl diphosphate <=> Dimethylallyl diphosphate (R01123, EC 5.3.3.2). Catalysed by isopentenyl-diphosphate Delta-isomerase: Pars_0051.

Reaction sequence 2:
1) Dimethylallyl diphosphate + Isopentenyl diphosphate => Geranyl diphosphate. Dimethylallyl diphosphate + Isopentenyl diphosphate <=> Diphosphate + Geranyl diphosphate (R01658, EC 2.5.1.1). Catalysed by geranylgeranyl diphosphate synthase, type I: Pars_0181.
2) Geranyl diphosphate + Isopentenyl diphosphate => trans,trans-Farnesyl diphosphate. Geranyl diphosphate + Isopentenyl diphosphate <=> Diphosphate + trans,trans-Farnesyl diphosphate (R02003, EC 2.5.1.10). Catalysed by geranylgeranyl diphosphate synthase, type I: Pars_0181.
3) trans,trans-Farnesyl diphosphate + Isopentenyl diphosphate => Geranylgeranyl diphosphate. trans,trans-Farnesyl diphosphate + Isopentenyl diphosphate <=> Diphosphate + Geranylgeranyl diphosphate (R02061, EC 2.5.1.29). Catalysed by geranylgeranyl diphosphate synthase, type I: Pars_0181.

Further reactions:
- Geranylgeranyl diphosphate => tritrans,heptacis-Undecaprenyl diphosphate. Geranylgeranyl diphosphate + 7 Isopentenyl diphosphate <=> 7 Diphosphate + tritrans,heptacis-Undecaprenyl diphosphate (R09730, EC 2.5.1.89). Catalysed by tritrans,polycis-undecaprenyl-diphosphate synthase [geranylgeranyl-diphosphate specific]: Pars_1319.

This pathway is Terpenoid backbone biosynthesis - Pyrobaculum arsenaticum.
KEGG pathway pas00900
Class: Metabolism > Metabolism of terpenoids and polyketides

Terpenoids, also known as isoprenoids, are a large class of natural products consisting of isoprene (C5) units. There are two biosynthetic pathways, the mevalonate pathway and the non-mevalonate pathway or the MEP/DOXP pathway, for the terpenoid building blocks: isopentenyl diphosphate (IPP) and dimethylallyl diphosphate (DMAPP). The action of prenyltransferases then generates higher-order building blocks: geranyl diphosphate (GPP), farsenyl diphosphate (FPP), and geranylgeranyl diphosphate (GGPP), which are the precursors of monoterpenoids (C10), sesquiterpenoids (C15), and diterpenoids (C20), respectively. Condensation of these building blocks gives rise to the precursors of sterols (C30) and carotenoids (C40). The MEP/DOXP pathway is absent in higher animals and fungi, but in green plants the MEP/DOXP and mevalonate pathways co-exist in separate cellular compartments. The MEP/DOXP pathway, operating in the plastids, is responsible for the formation of essential oil monoterpenes and linalyl acetate, some sesquiterpenes, diterpenes, and carotenoids and phytol. The mevalonate pathway, operating in the cytosol, gives rise to triterpenes, sterols, and most sesquiterpenes.

Modules complete in this genome:
- C10-C20 isoprenoid biosynthesis, bacteria (M00364)
- C10-C20 isoprenoid biosynthesis, archaea (M00365)
- C5 isoprenoid biosynthesis, mevalonate pathway, archaea (M00849)
